Purine nucleoside salvage in Alteribacter keqinensis

Class: Purine metabolism. Proteins placed by automatic annotation (unreviewed entries).

Member: purine-nucleoside phosphorylase (EC 2.4.2.1). Genes: EBO34_03640 (A0A3M7TV00)
  a purine 2'-deoxy-D-ribonucleoside + phosphate = a purine nucleobase + 2-deoxy-alpha-D-ribose 1-phosphate [RHEA:36431]
